MapMan bin: Protein modification > phosphorylation > CAMK kinase superfamily > SNF1-related SnRK1 kinase complex > betagamma-type regulatory subunit
Species: Ostreococcus lucimarinus
Database: MapMan bin assignment (Mercator4 X4, Ensembl Plants 39)
Identifier: 18.8.5.1.4
Parent bin: Protein modification > phosphorylation > CAMK kinase superfamily > SNF1-related SnRK1 kinase complex

Genes assigned to this bin (1):
- OSTLU_19706 (predicted protein)
